Protein homeostasis > ubiquitin-proteasome system > membrane-associated protein degradation > ER-associated protein degradation (ERAD) > HRD1 E3 ubiquitin ligase complex > associated plant-specific component EBS7
Magnolia biondii, MapMan bin assignment (PLAZA 5.0)

Identifier: 19.2.4.2.1.5
Parent bin: Protein homeostasis > ubiquitin-proteasome system > membrane-associated protein degradation > ER-associated protein degradation (ERAD) > HRD1 E3 ubiquitin ligase complex

Genes assigned to this bin (2):
- MBI13_g01742_MAGBIO
- MBI19_g21652_MAGBIO
